One subsystem of Path2Models BMID000000141841, a genome-scale metabolic model of Burkholderia thailandensis (strain E264 / ATCC 700388 / DSM 13276 / CIP 106301): 4 reactions and 6 genes.
The model assigns no subsystems; reactions are grouped by the KEGG pathway of their KEGG reaction, so a group may be only a fragment of its pathway. Arrows are two-way because the pipeline did not curate directions.

1. L-tyrosine:2-oxoglutarate aminotransferase, EC 2.6.1.1, 2.6.1.5, 2.6.1.57, 2.6.1.9
   2-oxoglutarate + L-tyrosine zwitterion ⇌ 3-(4-hydroxyphenyl)pyruvate + L-glutamate  (intracellular)
   Genes: hisC [BTH_I0471] or hisC [BTH_I2992] or BTH_RS08135 [BTH_II1593] or BTH_RS10420 [BTH_II2037] or BTH_RS11685 [BTH_II2280]

2. L-Tyrosine:oxygen oxidoreductase (deaminating), EC 1.4.3.2
   H(+) + H2O + dioxygen + L-tyrosine zwitterion ⇌ H(+) + NH4(+) + 3-(4-hydroxyphenyl)pyruvate + hydrogen peroxide  (intracellular)
   Genes: hisC [BTH_I0471] or hisC [BTH_I2992] or BTH_RS08135 [BTH_II1593] or BTH_RS10420 [BTH_II2037] or BTH_RS11685 [BTH_II2280]

3. Monophenol,L-dopa:oxygen oxidoreductase, EC 1.14.13.-, 1.14.18.1
   H2O + dopamine + NAD(+) ⇌ H(+) + NADH(2-) + dioxygen + tyramine  (intracellular)
   Genes: BTH_RS03380 [BTH_II0649]

4. 1,2-Benzenediol:oxygen oxidoreductase, EC 1.10.3.1, 1.14.18.1
   dioxygen + 2 L-tyrosine zwitterion ⇌ 2 L-dopa zwitterion  (intracellular)
   Genes: BTH_RS03380 [BTH_II0649] or MetaCyc_GJMY_3993_MONOMER

Genes: BTH_RS03380, MetaCyc_GJMY_3993_MONOMER, hisC, BTH_RS08135, BTH_RS10420, BTH_RS11685

Subsystem: Isoquinoline alkaloid biosynthesis